Organism: Homo sapiens. Proteins placed by automatic annotation (unreviewed entries).

Sub-pathway: 5-aminolevulinate from glycine
Step 1 of 1: 5-aminolevulinate synthase (EC 2.3.1.37). Genes: B4DVA0, ALAS1 (hCG_42575, Q5JAM2), Q9H366, ALAS2 (A0A2R8Y6N3)
  succinyl-CoA + glycine + H(+) = 5-aminolevulinate + CO2 + CoA [RHEA:12921]

Sub-pathway: coproporphyrinogen-III from 5-aminolevulinate
Step 1 of 4: porphobilinogen synthase (EC 4.2.1.24). Genes: B7Z3I9, ALAD (B7ZBK6), Q6ZMU0, A0A140VJL9
  2 5-aminolevulinate = porphobilinogen + 2 H2O + H(+) [RHEA:24064]
Step 2 of 4: hydroxymethylbilane synthase (EC 2.5.1.61). Genes: HMBS (F5H345)
  4 porphobilinogen + H2O = hydroxymethylbilane + 4 NH4(+) [RHEA:13185]
Step 3 of 4: uroporphyrinogen-III synthase (EC 4.2.1.75). Genes: UROS (Q5T3L7)
  hydroxymethylbilane = uroporphyrinogen III + H2O [RHEA:18965]
Step 4 of 4: uroporphyrinogen decarboxylase (EC 4.1.1.37). Genes: UROD (Q5T446)
  uroporphyrinogen III + 4 H(+) = coproporphyrinogen III + 4 CO2 [RHEA:19865]
  uroporphyrinogen I + 4 H(+) = coproporphyrinogen I + 4 CO2 [RHEA:31239]

Sub-pathway: protoporphyrin-IX from protoporphyrinogen-IX
Step 1 of 1: protoporphyrinogen oxidase (EC 1.3.3.4). Genes: B3KT30, B4DY76, PPOX (A0A494C0D4)
  protoporphyrinogen IX + 3 O2 = protoporphyrin IX + 3 H2O2 [RHEA:25576]

Not placed at a step:
Other members. Genes: ENSG00000285635.1 (H0YA22), UROS (A0A087WUV7), HMBS (A0A8I5KXV4)

Pathway: protoporphyrin-IX biosynthesis (porphyrin-containing compound metabolism) in Homo sapiens.
